A KEGG organism pathway
Organism: Brooklawnia propionicigenes (Prokaryotes > Bacteria > Actinomycetota > Brooklawnia)
The steps and any description are KEGG's general ones. This genome's genes are matched to them by orthology.

[Reactions]
* 3-Oxohexanoyl-CoA <=> Butanoyl-CoA + Acetyl-CoA. Acetyl-CoA + Butanoyl-CoA <=> CoA + 3-Oxohexanoyl-CoA (R01177, EC 2.3.1.9). Catalysed by acetyl-CoA C-acetyltransferase: brsh051_09660.
* Acetoacetyl-CoA <=> Acetyl-CoA. 2 Acetyl-CoA <=> CoA + Acetoacetyl-CoA (R00238, EC 2.3.1.9). Catalysed by acetyl-CoA C-acetyltransferase: brsh051_09660.
* Hexadecanoic acid <=> Palmitoyl-CoA. ATP + Hexadecanoic acid + CoA <=> AMP + Palmitoyl-CoA + Diphosphate (R01280, EC 6.2.1.3). Catalysed by long-chain-fatty-acid---CoA ligase: brsh051_12580, brsh051_15240, brsh051_20500, brsh051_24030.
* Primary alcohol <=> Aldehyde. Primary alcohol + NAD+ <=> Aldehyde + NADH + H+ (R00623, EC 1.1.1.1). Catalysed by alcohol dehydrogenase, propanol-preferring: adhP (brsh051_09130).

This pathway is Fatty acid degradation - Brooklawnia propionicigenes.
KEGG pathway broo00071
Class: Metabolism > Lipid metabolism

[Modules complete in this genome]
* beta-Oxidation, acyl-CoA synthesis (M00086)
